Fructose and mannose metabolism in unclassified Ruminococcus (metagenomic species pangenome msp_2006)
Subsystem of Gut microbiome atlas model msp_2006, a genome-scale metabolic model of unclassified Ruminococcus (metagenomic species pangenome msp_2006). It holds 11 reactions.
The model file names no subsystems; reactions are grouped by the subsystem or pathway that their identifiers have in BiGG, VMH, KEGG or MetaCyc, so a group may be only a fragment of its pathway.

- NAD + Sorbitol <=> NADH + H+ + D-Fructose in the cytosol. D-Glucitol:NAD+ 2-oxidoreductase (EC 1.1.1.14, 1.1.1.15), no gene assigned.
- D-mannose-6-phosphate <=> D-Mannose1-phosphate in the cytosol. D-Mannose 6-phosphate 1,6-phosphomutase (EC 5.4.2.8), no gene assigned.
- GTP + D-Mannose1-phosphate <=> PPi + GDP-mannose in the cytosol. GTP:alpha-D-mannose-1-phosphate guanylyltransferase (EC 2.7.7.13), no gene assigned.
- ATP + D-fructose-1-phosphate => ADP + D-fructose-1,6-bisphosphate in the cytosol. ATP:D-fructose-1-phosphate 6-phosphotransferase (EC 2.7.1.56), no gene assigned.
- D-fructose-1-phosphate => Glycerone-phosphate + D-Glyceraldehyde in the cytosol. D-Fructose 1-phosphate D-glyceraldehyde-3-phosphate-lyase (EC 4.1.2.13), no gene assigned.
- L-Fuculose1-phosphate <=> Glycerone-phosphate + L-Lactaldehyde in the cytosol. L-Fuculose-1-phosphate lactaldehyde-lyase (EC 4.1.2.17), no gene assigned.
- ATP + L-Rhamnulose <=> ADP + L-Rhamnulose 1-phosphate in the cytosol. ATP:L-rhamnulose 1-phosphotransferase (EC 2.7.1.5), no gene assigned.
- L-Fucose <=> L-Fuculose in the cytosol. L-Fucose ketol-isomerase (EC 5.3.1.25), no gene assigned.
- ATP + L-Fuculose => ADP + L-Fuculose1-phosphate in the cytosol. ATP:L-fuculose 1-phosphotransferase (EC 2.7.1.51), no gene assigned.
- NADH + H+ + GDP-4-dehydro-D-rhamnose => NAD + GDP-D-rhamnose in the cytosol. GDP-6-deoxy-D-mannose:NAD+ 4-oxidoreductase (EC 1.1.1.187, 1.1.1.281), no gene assigned.
- NADP + GDP-D-rhamnose <=> NADPH + H+ + GDP-4-dehydro-D-rhamnose in the cytosol. GDP-6-deoxy-D-mannose:NADP+ 4-oxidoreductase (EC 1.1.1.187, 1.1.1.281), no gene assigned.